One subsystem of AGORA2 Cupriavidus metallidurans CH34, a genome-scale metabolic model of Cupriavidus metallidurans CH34, version 2.01: 4 reactions and 5 genes.

1. Adenine Phosphoribosyltransferase, EC 2.4.2.7, 2.4.2.8
   Adenine + 5-Phospho-alpha-D-ribose 1-diphosphate -> AMP + Diphosphate  (cytosol)
   Genes: RMET_RS01580
   Rhea 16612; KEGG R00190; MetaNetX MNXR95482

2. Guanine Phosphoribosyltransferase, EC 2.4.2.22, 2.4.2.7, 2.4.2.8
   Guanine + 5-Phospho-alpha-D-ribose 1-diphosphate -> GMP + Diphosphate  (cytosol)
   Genes: RMET_RS15495
   Rhea 25427; KEGG R01229; MetaNetX MNXR100409

3. Hypoxanthine Phosphoribosyltransferase (Hypoxanthine), EC 2.4.2.8
   Hypoxanthine + 5-Phospho-alpha-D-ribose 1-diphosphate -> IMP + Diphosphate  (cytosol)
   Genes: RMET_RS15495
   Rhea 17976; KEGG R01132; MetaNetX MNXR100752

4. uracil phosphoribosyltransferase, EC 2.4.2.9
   5-Phospho-alpha-D-ribose 1-diphosphate + uracil -> Diphosphate + UMP  (cytosol)
   Genes: (RMET_RS13755 or RMET_RS23535 or RMET_RS03950) and RMET_RS13755
   KEGG R00966; MetaNetX MNXR105142

Subsystem: Nucleotide salvage pathway